# Lysine biosynthesis - Bacteriovorax stolpii
KEGG pathway bsto00300
Organism: Bacteriovorax stolpii (Prokaryotes > Bacteria > Bdellovibrionota > Bacteriovorax)
Genes are placed on KEGG's reference pathway by orthology. The organism may not use every step.
Class: Metabolism > Amino acid metabolism

## Lysine biosynthesis, succinyl-DAP pathway, aspartate => lysine (module M00016, partly present)
Step 1: L-Aspartate => 4-Phospho-L-aspartate. ATP + L-Aspartate <=> ADP + 4-Phospho-L-aspartate (R00480, EC 2.7.2.4). Catalysed by aspartate kinase: C0V70_06765, C0V70_09450.
Step 2: 4-Phospho-L-aspartate => L-Aspartate 4-semialdehyde. L-Aspartate 4-semialdehyde + Orthophosphate + NADP+ <=> 4-Phospho-L-aspartate + NADPH + H+ (R02291, EC 1.2.1.11). Catalysed by aspartate-semialdehyde dehydrogenase: asd (C0V70_09445).
Step 3: L-Aspartate 4-semialdehyde => (2S,4S)-4-Hydroxy-2,3,4,5-tetrahydrodipicolinate. L-Aspartate 4-semialdehyde + Pyruvate <=> (2S,4S)-4-Hydroxy-2,3,4,5-tetrahydrodipicolinate + H2O (R10147, EC 4.3.3.7). Catalysed by 4-hydroxy-tetrahydrodipicolinate synthase: C0V70_09460.
Step 4: (2S,4S)-4-Hydroxy-2,3,4,5-tetrahydrodipicolinate => 2,3,4,5-Tetrahydrodipicolinate. 2,3,4,5-Tetrahydrodipicolinate + NAD+ + H2O <=> (2S,4S)-4-Hydroxy-2,3,4,5-tetrahydrodipicolinate + NADH + H+ (R04198, EC 1.17.1.8). Catalysed by 4-hydroxy-tetrahydrodipicolinate reductase: C0V70_09455. Alternatively: 2,3,4,5-Tetrahydrodipicolinate + NADP+ + H2O <=> (2S,4S)-4-Hydroxy-2,3,4,5-tetrahydrodipicolinate + NADPH + H+ (R04199, EC 1.17.1.8). Catalysed by 4-hydroxy-tetrahydrodipicolinate reductase: C0V70_09455.
Step 5: 2,3,4,5-Tetrahydrodipicolinate => N-Succinyl-2-L-amino-6-oxoheptanedioate. Succinyl-CoA + 2,3,4,5-Tetrahydrodipicolinate + H2O <=> CoA + N-Succinyl-2-L-amino-6-oxoheptanedioate (R04365, EC 2.3.1.117). Catalysed by 2,3,4,5-tetrahydropyridine-2,6-dicarboxylate N-succinyltransferase: C0V70_09465.
Step 6: N-Succinyl-2-L-amino-6-oxoheptanedioate <=> N-Succinyl-LL-2,6-diaminoheptanedioate. Reaction R04475. No gene is listed for this step.
Step 7: N-Succinyl-LL-2,6-diaminoheptanedioate => LL-2,6-Diaminoheptanedioate. Reaction R02734. No gene is listed for this step.
Step 8: LL-2,6-Diaminoheptanedioate <=> meso-2,6-Diaminoheptanedioate (R02735, EC 5.1.1.7). Catalysed by diaminopimelate epimerase: C0V70_16985.
Step 9: meso-2,6-Diaminoheptanedioate => L-Lysine. meso-2,6-Diaminoheptanedioate <=> L-Lysine + CO2 (R00451, EC 4.1.1.20). Catalysed by diaminopimelate decarboxylase: lysA (C0V70_08000).

## Further reactions
meso-2,6-Diaminoheptanedioate => UDP-N-acetylmuramoyl-L-alanyl-gamma-D-glutamyl-meso-2,6-diaminopimelate. ATP + UDP-N-acetylmuramoyl-L-alanyl-D-glutamate + meso-2,6-Diaminoheptanedioate <=> ADP + Orthophosphate + UDP-N-acetylmuramoyl-L-alanyl-gamma-D-glutamyl-meso-2,6-diaminopimelate (R02788, EC 6.3.2.13). Catalysed by UDP-N-acetylmuramoyl-L-alanyl-D-glutamate--2,6-diaminopimelate ligase: C0V70_00360.
UDP-N-acetylmuramoyl-L-alanyl-gamma-D-glutamyl-meso-2,6-diaminopimelate => UDP-N-acetylmuramoyl-L-alanyl-D-glutamyl-6-carboxy-L-lysyl-D-alanyl-D-alanine. ATP + UDP-N-acetylmuramoyl-L-alanyl-gamma-D-glutamyl-meso-2,6-diaminopimelate + D-Alanyl-D-alanine <=> ADP + Orthophosphate + UDP-N-acetylmuramoyl-L-alanyl-D-glutamyl-6-carboxy-L-lysyl-D-alanyl-D-alanine (R04617, EC 6.3.2.10). Catalysed by UDP-N-acetylmuramoyl-tripeptide--D-alanyl-D-alanine ligase: C0V70_00365.
